ARF5: predicted functional interactions
Reactome functional interaction network. Organism: Homo sapiens.

ARF5 has a predicted functional interaction (classifier score) with AP2B1 (0.88), AP3B1 (0.92), AP3D1 (0.92), AP3S1 (0.89), ARCN1 (0.93), ARF1 (0.96), ARF3 (0.97), ARF4 (0.98), ARF6 (0.95), ARFGAP2 (0.95), ARFGAP3 (0.92), ARFIP1 (0.94), ARL1 (0.91), ARL4C (0.95), ARL4D (0.92), COPA (0.93), COPB1 (0.95), COPB2 (0.93), COPE (0.90), COPG1 (0.94), COPG2 (0.92), COPZ1 (0.93), GBF1 (0.92), GGA1 (0.91), LMAN2 (0.93), NECAP1 (0.92), NECAP2 (0.91), RAB11A (0.89), RAB19 (0.90), SCYL1 (0.89), STX5 (0.89), TUBA1A (0.93).